Fatty acid degradation in Modestobacter marinus
Subsystem of Path2Models BMID000000142267, a genome-scale metabolic model of Modestobacter marinus. It holds 20 reactions and 20 genes.
The model assigns no subsystems; reactions are grouped by the KEGG pathway of their KEGG reaction, so a group may be only a fragment of its pathway. Arrows are two-way because the pipeline did not curate directions.

1. (S)-3-Hydroxybutanoyl-CoA hydro-lyase, EC 4.2.1.-, 4.2.1.116, 4.2.1.17, 4.2.1.55
   H2O + crotonoyl-CoA(4-) ⇌ (S)-3-hydroxybutanoyl-CoA(4-)  (intracellular)
   Genes: MODMU_1264 or MODMU_5083
   KEGG R03026

2. (S)-3-Hydroxybutanoyl-CoA:NAD+ oxidoreductase, EC 1.1.1.157, 1.1.1.211, 1.1.1.35
   H(+) + NADH(2-) + acetoacetyl-CoA(4-) ⇌ (S)-3-hydroxybutanoyl-CoA(4-) + NAD(+)  (intracellular)
   Genes: MODMU_0044 or MODMU_4527
   KEGG R01975

3. primary_alcohol:NAD+ oxidoreductase, EC 1.1.1.1, 1.1.1.71
   H(+) + NADH(2-) + aldehyde ⇌ NAD(+) + a primary alcohol  (intracellular)
   Genes: MODMU_2246 or MODMU_2924 or MODMU_3696 or MODMU_5408
   KEGG R00623, R07326

4. butanoyl-CoA:acetyl-CoA C-butanoyltransferase, EC 2.3.1.155, 2.3.1.16, 2.3.1.9
   CoA + 3-oxohexanoyl-CoA ⇌ acetyl-CoA(4-) + butanoyl-CoA  (intracellular)
   Genes: MODMU_0323 or MODMU_0982 or MODMU_4009 or MODMU_4520
   KEGG R01177

5. Acetyl-CoA:acetyl-CoA C-acetyltransferase, EC 2.3.1.16, 2.3.1.9
   CoA + acetoacetyl-CoA(4-) ⇌ 2 acetyl-CoA(4-)  (intracellular)
   Genes: MODMU_0323 or MODMU_0982 or MODMU_4009 or MODMU_4520
   KEGG R00238

6. Butanoyl-CoA:oxygen 2-oxidoreductase, EC 1.3.3.6, 1.3.8.1, 1.3.8.7, 1.3.99.-, 1.3.99.2, 1.3.99.3
   H(+) + crotonoyl-CoA(4-) + FADH2 ⇌ H(+) + butanoyl-CoA + FAD  (intracellular)
   Genes: MODMU_0321
   KEGG R01175

7. (S)-Hydroxyhexanoyl-CoA hydro-lyase, EC 4.2.1.-, 4.2.1.17, 4.2.1.74
   H2O + trans-hex-2-enoyl-CoA ⇌ (S)-3-hydroxyhexanoyl-CoA  (intracellular)
   Genes: MODMU_1264 or MODMU_5083
   KEGG R04749

8. (S)-Hydroxydecanoyl-CoA hydro-lyase, EC 4.2.1.17, 4.2.1.74
   H2O + trans-dec-2-enoyl-CoA ⇌ (S)-3-hydroxydecanoyl-CoA  (intracellular)
   Genes: MODMU_1264 or MODMU_5083
   KEGG R04744

9. Glutaryl-CoA:(acceptor) 2,3-oxidoreductase (decarboxylating), EC 1.3.8.6, 1.3.99.7
   H(+) + CO(2) + crotonoyl-CoA(4-) + FADH2 ⇌ 2 H(+) + glutaryl-CoA(5-) + FAD  (intracellular)
   Genes: MODMU_1350 or MODMU_1817
   KEGG R02487

10. Palmitate:CoA ligase (AMP-forming), EC 6.2.1.12, 6.2.1.3
   diphosphate(3-) + AMP + palmitoyl-CoA ⇌ palmitate + CoA + ATP  (intracellular)
   Genes: MODMU_0054 or MODMU_1262 or MODMU_2207 or MODMU_3520 or MODMU_4998
   KEGG R01280

11. Hexanoyl-CoA:(acceptor) 2,3-oxidoreductase, EC 1.3.3.6, 1.3.8.1, 1.3.8.7, 1.3.8.8, 1.3.99.-, 1.3.99.13, 1.3.99.2, 1.3.99.3
   H(+) + FADH2 + trans-hex-2-enoyl-CoA ⇌ H(+) + hexanoyl-CoA + FAD  (intracellular)
   Genes: MODMU_0321
   KEGG R04751

12. Octanoyl-CoA:oxygen 2-oxidoreductase, EC 1.3.3.6, 1.3.8.7, 1.3.8.8, 1.3.99.-, 1.3.99.13, 1.3.99.3
   H(+) + octanoyl-CoA(4-) + FAD ⇌ H(+) + FADH2 + trans-oct-2-enoyl-CoA  (intracellular)
   Genes: MODMU_0321
   KEGG R03777

13. (S)-Hydroxyoctanoyl-CoA hydro-lyase, EC 4.2.1.17, 4.2.1.74
   H2O + trans-oct-2-enoyl-CoA ⇌ (S)-3-hydroxyoctanoyl-CoA  (intracellular)
   Genes: MODMU_1264 or MODMU_5083
   KEGG R04746

14. Decanoyl-CoA:(acceptor) 2,3-oxidoreductase, EC 1.3.3.6, 1.3.8.7, 1.3.8.8, 1.3.99.-, 1.3.99.13, 1.3.99.3
   H(+) + FADH2 + trans-dec-2-enoyl-CoA ⇌ H(+) + decanoyl-CoA + FAD  (intracellular)
   Genes: MODMU_0321
   KEGG R04754

15. Lauroyl-CoA:(acceptor) 2,3-oxidoreductase, EC 1.3.3.6, 1.3.8.7, 1.3.8.8, 1.3.99.-, 1.3.99.13, 1.3.99.3
   H(+) + lauroyl-CoA(4-) + FAD ⇌ H(+) + FADH2 + trans-dodec-2-enoyl-CoA(4-)  (intracellular)
   Genes: MODMU_0321
   KEGG R03857

16. (S)-3-Hydroxydodecanoyl-CoA hydro-lyase, EC 4.2.1.17, 4.2.1.74
   H2O + trans-dodec-2-enoyl-CoA(4-) ⇌ (S)-3-hydroxylauroyl-CoA  (intracellular)
   Genes: MODMU_1264 or MODMU_5083
   KEGG R04170

17. Tetradecanoyl-CoA:(acceptor) 2,3-oxidoreductase, EC 1.3.3.6, 1.3.8.7, 1.3.8.8, 1.3.8.9, 1.3.99.-, 1.3.99.13, 1.3.99.3
   H(+) + myristoyl-CoA(4-) + FAD ⇌ H(+) + FADH2 + trans-tetradec-2-enoyl-CoA  (intracellular)
   Genes: MODMU_0321
   KEGG R03990

18. (S)-3-Hydroxytetradecanoyl-CoA hydro-lyase, EC 4.2.1.17, 4.2.1.74
   H2O + trans-tetradec-2-enoyl-CoA ⇌ (S)-3-hydroxytetradecanoyl-CoA  (intracellular)
   Genes: MODMU_1264 or MODMU_5083
   KEGG R04740

19. Palmitoyl-CoA:oxygen 2-oxidoreductase, EC 1.3.3.6, 1.3.8.7, 1.3.8.8, 1.3.8.9, 1.3.99.-, 1.3.99.13, 1.3.99.3
   H(+) + palmitoyl-CoA + FAD ⇌ H(+) + FADH2 + (E)-hexadec-2-enoyl-CoA  (intracellular)
   Genes: MODMU_0321
   KEGG R01279

20. (S)-3-Hydroxyhexadecanoyl-CoA hydro-lyase, EC 4.2.1.17, 4.2.1.74
   H2O + (E)-hexadec-2-enoyl-CoA ⇌ (S)-3-hydroxypalmitoyl-CoA  (intracellular)
   Genes: MODMU_1264 or MODMU_5083
   KEGG R04738

Genes: MODMU_1264, MODMU_5083, MODMU_0323, MODMU_0982, MODMU_4009, MODMU_4520, MODMU_2246, MODMU_2924, MODMU_3696, MODMU_5408, MODMU_1350, MODMU_1817, MODMU_0054, MODMU_1262, MODMU_2207, MODMU_3520, MODMU_4998, MODMU_0321, MODMU_0044, MODMU_4527